Arginine and proline metabolism in Oceanobacillus picturae strain S1
Subsystem of AGORA2 Oceanobacillus picturae strain S1, a genome-scale metabolic model of Oceanobacillus picturae strain S1, version 2.01. It holds 31 reactions and 28 genes.
Reactions are grouped by the subsystem they have in other AGORA2 strains.

1. 1-Pyrroline-4-hydroxy-2-carboxylate aminohydrolase (decyclizing) (1P4H2CBXLAH), EC 3.5.4.22
   1-Pyrroline-4-hydroxy-2-carboxylate + H2O + H+ ⇌ 2,5-Dioxopentanoate + Ammonium  (cytoplasm)
   Genes: g.242144.CDS.2455

2. N-acetylornithine carbamoyltransferase (ACOCT), EC 2.1.3.9
   N(2)-acetyl-L-ornithine + Carbamoyl phosphate → N-Acetyl-L-citrulline + phosphate  (cytoplasm)
   Genes: g.242144.CDS.942

3. acetylornithine transaminase (ACOTA), EC 2.6.1.11
   N(2)-acetyl-L-ornithine + 2-Oxoglutarate ⇌ 2-acetamido-5-oxopentanoate + L-glutamate  (cytoplasm)
   Genes: g.242144.CDS.1349

4. glutamate 5-kinase (GLU5K), EC 2.7.2.11
   ATP + L-glutamate → ADP + L-Glutamate 5-phosphate  (cytoplasm)
   Genes: g.242144.CDS.1928

5. Glutamate-5-semialdehyde dehydrogenase, reversible (G5SDr), EC 1.2.1.41
   L-Glutamate 5-phosphate + H+ + NADPH ⇌ L-Glutamate 5-semialdehyde + NADP+ + phosphate  (cytoplasm)
   Genes: g.242144.CDS.1818

6. ornithine transacetylase (ORNTAC), EC 2.3.1.35
   N(2)-acetyl-L-ornithine + L-glutamate ⇌ N-acetyl-L-glutamate(2-) + Ornithine  (cytoplasm)
   Genes: g.242144.CDS.1044

7. acetylglutamate kinase (ACGK), EC 2.7.2.8
   N-acetyl-L-glutamate(2-) + ATP → N-acetyl-L-gamma-glutamyl phosphate(3-) + ADP  (cytoplasm)
   Genes: g.242144.CDS.1374 or g.242144.CDS.1374

8. putative succinylornthine synthesis (hypothetical reaction) (HYPSUCORNS)
   Ornithine + Succinate → H2O + N2-Succinyl-L-ornithine  (cytoplasm)

9. ornithine transaminase (ORNTA), EC 2.6.1.13
   2-Oxoglutarate + Ornithine → L-Glutamate 5-semialdehyde + L-glutamate  (cytoplasm)
   Genes: g.242144.CDS.1667

10. Adenosylmethionine Decarboxylase (ADMDCr), EC 4.1.1.50
   S-Adenosyl-L-methionine + H+ ⇌ S-Adenosylmethioninamine + CO2  (cytoplasm)
   Genes: g.242144.CDS.541

11. allophanate hydrolase (ALPHNH), EC 3.5.1.54
   Allophanate + H2O + 3 H+ → 2 CO2 + 2 Ammonium  (cytoplasm)
   Genes: g.242144.CDS.1712 and g.242144.CDS.1972

12. amidase (AMID), EC 3.5.1.4
   4-Guanidinobutanamide + H2O → 4-Guanidinobutanoate + Ammonium  (cytoplasm)
   Genes: g.242144.CDS.355

13. amidase (AMID2), EC 3.5.1.4
   H2O + 2-Phenylacetamide → Ammonium + phenylacetate  (cytoplasm)
   Genes: g.242144.CDS.355

14. amidase (AMID4), EC 3.5.1.4
   Acetamide + H2O → Acetate + Ammonium  (cytoplasm)
   Genes: g.242144.CDS.355

15. amidase (AMID5), EC 3.5.1.4
   Acrylamide + H2O → acrylate + Ammonium  (cytoplasm)
   Genes: g.242144.CDS.355

16. arginine decarboxylase (ARGDC), EC 4.1.1.19
   L-arginine + H+ → agmatinium(2+) + CO2  (cytoplasm)
   Genes: g.242144.CDS.318 or g.242144.CDS.3458

17. agmatinase (AGMT), EC 3.5.3.11
   agmatinium(2+) + H2O → Putrescine + Urea  (cytoplasm)
   Genes: g.242144.CDS.3477

18. L-Erythro-4-Hydroxyglutamate:2-Oxoglutarate Aminotransferase (EHGLAT), EC 2.6.1.1
   2-Oxoglutarate + erythro-4-hydroxy-L-glutamate(1-) → 4-hydroxy-2-oxoglutarate(2-) + L-glutamate  (cytoplasm)
   Genes: g.242144.CDS.1865 or g.242144.CDS.580

19. 2-dehydro-3-deoxy-phosphogluconate aldolase (DDPGA), EC 4.1.2.14
   4-hydroxy-2-oxoglutarate(2-) ⇌ glyoxylate + Pyruvate  (cytoplasm)
   Genes: ((g.242144.CDS.1413 or g.242144.CDS.2003) and g.242144.CDS.1413) or g.242144.CDS.2003 or g.242144.CDS.1413

20. gamma-glutamyl-gamma aminobutyric acid dehydrogenase (GGGABADr), EC 1.2.1.-
   gamma-glutamyl-gamma-butyraldehyde + H2O + NADP+ ⇌ gamma-glutamyl-gamma aminobutyric acid + 2 H+ + NADPH  (cytoplasm)
   Genes: g.242144.CDS.859

21. Gamma-glutamyl-gamma aminobutyric acid dehydrogenase, NAD (GGGABARr), EC 1.2.1.-
   gamma-glutamyl-gamma-butyraldehyde + H2O + NAD+ ⇌ gamma-glutamyl-gamma aminobutyric acid + 2 H+ + NADH  (cytoplasm)
   Genes: g.242144.CDS.859

22. methylthioadenosine nucleosidase (MTAN), EC 3.2.2.16
   5-Methylthioadenosine + H2O → 5-Methylthio-D-ribose + Adenine  (cytoplasm)
   Genes: g.242144.CDS.618 and g.242144.CDS.618

23. Nitric Oxide Synthase (Intermediate Forming) (NOS1), EC 1.14.13.39
   L-arginine + H+ + NADPH + O2 → H2O + NADP+ + N-(omega)-Hydroxyarginine  (cytoplasm)
   Genes: g.242144.CDS.1535

24. N-(omega)-Hydroxyarginine,NADPH:oxygen oxidoreductase (nitric-oxide-forming) (NWHARGOX), EC 1.14.13.165
   NADPH + 2 N-(omega)-Hydroxyarginine + 2 O2 → 2 L-citrulline + 2 H2O + H+ + NADP+ + 2 Nitric oxide  (cytoplasm)
   Genes: g.242144.CDS.1535

25. L-ProlineNADP+ 5-oxidoreductase (P5CRyr), EC 1.5.1.2
   NADP+ + L-proline ⇌ 1-Pyrroline-5-carboxylate + 2 H+ + NADPH  (cytoplasm)
   Genes: g.242144.CDS.3422 or g.242144.CDS.1074 or g.242144.CDS.1577

26. L-ProlineNAD+ 5-Oxidoreductase (PRO1x), EC 1.5.1.2, 1.5.99.8
   NAD+ + L-proline → 1-Pyrroline-5-carboxylate + 2 H+ + NADH  (cytoplasm)
   Genes: g.242144.CDS.3422 or g.242144.CDS.1074 or g.242144.CDS.1577

27. Proline Dehydrogenase (PROD2), EC 1.5.-.-, 1.5.99.8
   FAD + L-proline → 1-Pyrroline-5-carboxylate + FADH2 + H+  (cytoplasm)
   Genes: g.242144.CDS.1103

28. Proline dehydrogenase (trans-4-Hydroxy-L-proline) (PROD3), EC 1.5.99.8
   trans-4-hydroxy-L-proline + FAD ⇌ L-1-Pyrroline-3-hydroxy-5-carboxylate + FADH2 + H+  (cytoplasm)
   Genes: g.242144.CDS.1103

29. Spermidine acetyltransferase (SPMDAT1), EC 2.3.1.57
   Acetyl-CoA + Spermidine → N(1)-acetylspermidinium(2+) + CoA + H+  (cytoplasm)
   Genes: g.242144.CDS.1832 or g.242144.CDS.1558

30. Spermidine acetyltransferase (N8) (SPMDAT2), EC 2.3.1.57, 2.6.1.29
   Acetyl-CoA + Spermidine → CoA + H+ + N(8)-acetylspermidinium(2+)  (cytoplasm)
   Genes: g.242144.CDS.1832 or g.242144.CDS.1558

31. N-succinyl-L-citrulline desuccinylase (spontaneous) (SUCCITRDSs)
   H2O + N-succinyl-L-citrulline → L-citrulline + H+ + Succinate  (cytoplasm)

Genes: g.242144.CDS.2455, g.242144.CDS.1374, g.242144.CDS.942, g.242144.CDS.1349, g.242144.CDS.541, g.242144.CDS.3477, g.242144.CDS.1712, g.242144.CDS.1972, g.242144.CDS.355, g.242144.CDS.318, g.242144.CDS.3458, g.242144.CDS.1413, g.242144.CDS.2003, g.242144.CDS.1865, g.242144.CDS.580, g.242144.CDS.1818, g.242144.CDS.859, g.242144.CDS.1928, g.242144.CDS.618, g.242144.CDS.1535, g.242144.CDS.1667, g.242144.CDS.1044, g.242144.CDS.3422, g.242144.CDS.1074, g.242144.CDS.1577, g.242144.CDS.1103, g.242144.CDS.1832, g.242144.CDS.1558